# Photosynthesis > photophosphorylation > photosystem II > LHC-II complex > component LHCb5

Organism: Vanilla planifolia
Source: MapMan bin assignment (PLAZA 5.0)

Genes assigned to this bin (1):
- HPP92_002649

Identifier: 1.1.1.1.3
Parent bin: Photosynthesis > photophosphorylation > photosystem II > LHC-II complex
